Translation factors in gamma proteobacterium SS-5

Genome GCA_009497875.2 (Gammaproteobacteria); 11 of 21 orthologous groups present.

- TufA, Translation elongation factor EF-Tu, a GTPase (COG0050): D5125_00960 (QFY88161.1, 396 aa), D5125_11430 (QFY90044.1, 396 aa)
- Pth, Peptidyl-tRNA hydrolase (COG0193; EC 3.1.1.29): D5125_00995 (QFY88164.1, 193 aa)
- PrfA, Protein chain release factor RF1 (COG0216): D5125_08575 (QFY89535.1, 360 aa)
- Efp, Translation elongation factor P (EF-P)/translation initiation factor 5A (eIF-5A) (COG0231): D5125_13980 (QFY90500.1, 187 aa)
- Tsf, Translation elongation factor EF-Ts (COG0264): D5125_06050 (QFY89072.1, 294 aa)
- InfC, Translation initiation factor IF-3 (COG0290): D5125_15150 (QFY91184.1, 173 aa)
- InfA, Translation initiation factor IF-1 (COG0361): D5125_10270 (QFY89846.1, 72 aa)
- FusA, Translation elongation factor EF-G, a GTPase (COG0480): D5125_04840 (QFY88854.1, 694 aa), D5125_11425 (QFY90043.1, 699 aa)
- InfB, Translation initiation factor IF-2, a GTPase (COG0532): D5125_10775 (QFY89936.1, 896 aa)
- PrfB, Protein chain release factor PrfB (COG1186): D5125_12520 (QFY90239.1, 365 aa)
- PrfC, Peptide chain release factor RF-3 (COG4108): D5125_14220 (QFY90542.1, 526 aa)
Not found in this genome: SUI1 (COG0023), SUI2 (COG1093), GCD2 (COG1184), eRF1 (COG1503), GCD7 (COG1601), TIF6 (COG1976), EFB1 (COG2092), SelB (COG3276), TEF1 (COG5256), GCD11 (COG5257)
